Peptidoglycan recycling in Roseofilum reptotaenium AO1-A

Class: Cell wall biogenesis. Proteins placed by automatic annotation (unreviewed entries).

Member: anhydro-N-acetylmuramic acid kinase (EC 2.7.1.170). Genes: anmK (BI308_09360, A0A1L9QTD7)
  1,6-anhydro-N-acetyl-beta-muramate + ATP + H2O = N-acetyl-D-muramate 6-phosphate + ADP + H(+) [RHEA:24952]
